phenylpropanoid biosynthesis, initial reactions

Organism: Panicum hallii
Source: PhalliiCyc enzyme list, placed on PMN pathways by enzyme name (computationally predicted pathway/genome database)

Reaction steps:
1. L-phenylalanine => trans-cinnamate + ammonium (EC 4.3.1.25, 4.3.1.24; PHENYLALANINE-AMMONIA-LYASE-RXN)
   enzyme: phenylalanine ammonia-lyase, encoded by Pahal.1G313500, Pahal.1G313600, Pahal.1G313800, Pahal.1G313900, Pahal.1G314000, Pahal.7G222000, Pahal.7G222100, Pahal.9G431400
2. H+ + trans-cinnamate + dioxygen + NADPH => H2O + NADP+ + 4-coumarate (EC 1.14.13.11; TRANS-CINNAMATE-4-MONOOXYGENASE-RXN)
   enzyme: cinnamate 4-hydroxylase, encoded by Pahal.3G334500, Pahal.5G111700, Pahal.1G180300

Genes (11): Pahal.1G313500, Pahal.1G313600, Pahal.1G313800, Pahal.1G313900, Pahal.1G314000, Pahal.7G222000, Pahal.7G222100, Pahal.9G431400, Pahal.3G334500, Pahal.5G111700, Pahal.1G180300

Identifier: PWY1F-467
Pathway class: Cinnamate Biosynthesis
Part of: superpathway of scopolin and esculin biosynthesis
Linked pathways: 4-coumarate -> free phenylpropanoid acid biosynthesis -> phenylpropanoid biosynthesis -> flavonoid biosynthesis
Evidence in the reference record: experimental
References: PMID 15276452, 9449848, 9235908

Summary (from the reference record of this pathway):
The enzyme catalyzing the reaction from phenylalanin to trans-cinnamate, i.e. phenylalanine ammonia-lyase (PAL) has been characterized in Arabidopsis thaliana [PMID 15276452]. The next step is catalyzed by a cytochrome P450 dependent monooxygenase, i.e. cinnamate-4-hydroxylase that has been found together with its corresponding reductase in Arabidopsis. Its molecular function has been confirmed as recombinant proteins in yeast [PMID 9449848] [PMID 9235908]. Coumarate is a branching compound that gives rise to a variety of secondary compounds such as flavonoids, stilbenes and lignin.
